Organism: Phyllostachys edulis
Source: MosobambooCyc enzyme list, placed on PMN pathways by enzyme name (computationally predicted pathway/genome database)

Reactions in order:
1. coenzyme A + a [pyruvate dehydrogenase E2 protein] N6-S-acetyldihydrolipoyl-L-lysine => acetyl-CoA + a [pyruvate dehydrogenase E2 protein] N6-dihydrolipoyl-L-lysine (EC 2.3.1.12)
   enzyme: lipoate acetyltransferase, encoded by PH02Gene17809, PH02Gene29664, PH02Gene15549, PH02Gene40240, PH02Gene12043, PH02Gene36557, PH02Gene25502, PH02Gene09291, PH02Gene13811, PH02Gene26025, PH02Gene05693, PH02Gene00924, PH02Gene24164, PH02Gene24309, PH02Gene15645, PH02Gene36046, PH02Gene30393, PH02Gene41752, PH02Gene15245, PH02Gene15404, PH02Gene01726, PH02Gene41739, PH02Gene48289, PH02Gene50922, PH02Gene51272, PH02Gene42553
   follows step 3
2. a [pyruvate dehydrogenase E2 protein] N6-dihydrolipoyl-L-lysine + NAD+ => a [pyruvate dehydrogenase E2 protein] N6-lipoyl-L-lysine + NADH + H+ (EC 1.8.1.4)
   enzyme: dihydrolipoamide dehydrogenase, encoded by PH02Gene48936, PH02Gene19582, PH02Gene25316, PH02Gene04383, PH02Gene29255, PH02Gene44755, PH02Gene45883, PH02Gene31039, PH02Gene29517, PH02Gene44457, PH02Gene08059, PH02Gene31873
3. pyruvate + a [pyruvate dehydrogenase E2 protein] N6-lipoyl-L-lysine + H+ => a [pyruvate dehydrogenase E2 protein] N6-S-acetyldihydrolipoyl-L-lysine + CO2 (EC 1.2.4.1)
   enzyme: pyruvate:[dihydrolipoyllysine-residue acetyltransferase]-lipoyllysine 2-oxidoreductase, encoded by PH02Gene34792, PH02Gene04875, PH02Gene19622, PH02Gene36250, PH02Gene07584, PH02Gene32844, PH02Gene37264, PH02Gene08631, PH02Gene46117, PH02Gene30279, PH02Gene32797, PH02Gene05250, PH02Gene05277, PH02Gene09676, PH02Gene03176, PH02Gene07330

Genes (54): PH02Gene17809, PH02Gene29664, PH02Gene15549, PH02Gene40240, PH02Gene12043, PH02Gene36557, PH02Gene25502, PH02Gene09291, PH02Gene13811, PH02Gene26025, PH02Gene05693, PH02Gene00924, PH02Gene24164, PH02Gene24309, PH02Gene15645, PH02Gene36046, PH02Gene30393, PH02Gene41752, PH02Gene15245, PH02Gene15404, PH02Gene01726, PH02Gene41739, PH02Gene48289, PH02Gene50922, PH02Gene51272, PH02Gene42553, PH02Gene48936, PH02Gene19582, PH02Gene25316, PH02Gene04383, PH02Gene29255, PH02Gene44755, PH02Gene45883, PH02Gene31039, PH02Gene29517, PH02Gene44457, PH02Gene08059, PH02Gene31873, PH02Gene34792, PH02Gene04875, PH02Gene19622, PH02Gene36250, PH02Gene07584, PH02Gene32844, PH02Gene37264, PH02Gene08631, PH02Gene46117, PH02Gene30279, PH02Gene32797, PH02Gene05250, PH02Gene05277, PH02Gene09676, PH02Gene03176, PH02Gene07330

Pathway name: pyruvate decarboxylation to acetyl CoA

Identifier: PYRUVDEHYD-PWY
Synonyms: pyruvate dehydrogenase complex; acetyl-CoA biosynthesis I (pyruvate dehydrogenase complex); pyruvic acid decarboxylation to acetyl CoA; pyruvate dehydrogenase system
Pathway class: Acetyl-CoA Biosynthesis; Carboxylic Acid Degradation
Part of: superpathway of acetyl-CoA biosynthesis; superpathway of cytosolic glycolysis (plants), pyruvate dehydrogenase and TCA cycle
Linked pathways: pyruvate -> Glycolysis; acetyl-CoA -> TCA cycle
Evidence in the reference record: experimental

Summary (from the reference record of this pathway):
General Information: 2-Oxo acid dehydrogenase complexes convert 2-oxo acids to the corresponding acyl-CoA derivatives in an irreversible reaction. Five members of this family are known at present, including the pyruvate dehydrogenase complex, the 2-oxoglutarate dehydrogenase complex, the branched-chain α-keto acid dehydrogenase complex, the glycine dehydrogenase complex, and the acetoin dehydrogenase complex. The 2-oxo acid dehydrogenase complexes share a common structure. They consist of three main components, namely a 2-oxo acid dehydrogenase (E1), a dihydrolipoamide acyltransferase (E2), and dihydrolipoamide dehydrogenase (E3). Plants have two forms of pyruvate dehydrogenase complex, one in the plastid and the other in the mitochondrion. The two complexes have distinct physiological roles. The plastid pyruvate dehydrogenase complex provides the main acetyl-CoA source for de novo fatty acid biosynthesis (fatty acid biosynthesis initiation I). The mitochondrial complex provides acetyl-CoA for the TCA cycle II (plants and fungi) cycle and NADH for oxidative phosphorylation. Both complexes are feedback inhibited by acetyl-CoA and NADH. However the two complexes differ in other aspects of enzyme characteristics. The mitochondrial complex but not the plastid one is regulated by phosphorylation. The plastid complex requires higher Mg2+ concentration and more alkaline pH for maximal enzyme activity [PMID 12631264].
